Carbohydrate-active enzymes of one genome, by CAZy family (locus or protein name [GenBank protein]).
GlycosylTransferases (GT) in 30 proteins

GT2 (19): Abm4_0019 [AGN15943.1]; Abm4_0159 [AGN16077.1]; Abm4_0573 [AGN16470.1]; Abm4_0589 [AGN16484.1]; Abm4_0739 [AGN16630.1]; Abm4_0756 [AGN16647.1]; Abm4_1663 [AGN17520.1]; Abm4_1664 [AGN17521.1]; Abm4_1665 [AGN17522.1]; Abm4_1670 [AGN17527.1]; Abm4_1696 [AGN17552.1]; Abm4_1697 [AGN17553.1]; Abm4_1698 [AGN17554.1]; Abm4_1708 [AGN17564.1]; Abm4_1720 [AGN17576.1]; Abm4_1084 [AGN16969.1]; Abm4_1086 [AGN16971.1]; Abm4_1135 [AGN17018.1]; Abm4_1683 [AGN17539.1]
GT2+GT1 (1): Abm4_0448 [AGN16354.1]
GT4 (4): Abm4_0304 [AGN16217.1]; Abm4_0309 [AGN16222.1]; Abm4_0537 [AGN16436.1]; Abm4_0931 (fragment) [AGN16818.1]
GT28 (1): Abm4_0240 [AGN16156.1]
GT66 (1): Abm4_0186 [AGN16102.1]
GT81 (1): Abm4_1719 [AGN17575.1]
GT111 (1): Abm4_1085 [AGN16970.1]
GTnc (1): Abm4_0289 (NeuA) [AGN16202.1]

The entry described above is Methanobrevibacter sp. AbM4.